AMP biosynthesis via salvage pathway in Pseudoscardovia radai

Class: Purine metabolism. Proteins placed by automatic annotation (unreviewed entries).

Sub-pathway: AMP from ADP
Step 1 of 1: adenylate kinase (EC 2.7.4.3). Genes: adk (PSRA_0289, A0A261F0C5)
  AMP + ATP = 2 ADP [RHEA:12973]

Sub-pathway: AMP from adenine
Step 1 of 1: adenine phosphoribosyltransferase (EC 2.4.2.7). Genes: apt (PSRA_0034, A0A261F278)
  AMP + diphosphate = 5-phospho-alpha-D-ribose 1-diphosphate + adenine [RHEA:16609]
